Phospholipid metabolism in Streptococcus ictaluri 707-05

Class: Lipid metabolism. Proteins placed by automatic annotation (unreviewed entries).

Member: acyl phosphate:glycerol-3-phosphate acyltransferase (EC 2.3.1.275). Genes: plsY (STRIC_1060, G5K2P7)
  an acyl phosphate + sn-glycerol 3-phosphate = a 1-acyl-sn-glycero-3-phosphate + phosphate [RHEA:34075]
Member: phosphate acyltransferase (EC 2.3.1.274). Genes: plsX (STRIC_2041, G5K5C6)
  a fatty acyl-[ACP] + phosphate = an acyl phosphate + holo-[ACP] [RHEA:42292]
